L-histidine biosynthesis in Psychromicrobium silvestre

Class: Amino-acid biosynthesis. Proteins placed by automatic annotation (unreviewed entries).

Sub-pathway: L-histidine from 5-phospho-alpha-D-ribose 1-diphosphate
Step 1 of 9: ATP phosphoribosyltransferase (EC 2.4.2.17). Genes: hisG (FHU41_000329, A0A7Y9LR87)
  1-(5-phospho-beta-D-ribosyl)-ATP + diphosphate = 5-phospho-alpha-D-ribose 1-diphosphate + ATP [RHEA:18473]
Step 2 of 9: phosphoribosyl-ATP diphosphatase (EC 3.6.1.31). Genes: hisE (FHU41_000328, A0A7Y9LR75)
  1-(5-phospho-beta-D-ribosyl)-ATP + H2O = 1-(5-phospho-beta-D-ribosyl)-5'-AMP + diphosphate + H(+) [RHEA:22828]
Step 3 of 9: phosphoribosyl-AMP cyclohydrolase (EC 3.5.4.19); phosphoribosyl-ATP diphosphatase (EC 3.6.1.31). Genes: hisI (FHU41_000333, A0A7Y9LR78)
  1-(5-phospho-beta-D-ribosyl)-5'-AMP + H2O = 1-(5-phospho-beta-D-ribosyl)-5-[(5-phospho-beta-D-ribosylamino)methylideneamino]imidazole-4-carboxamide [RHEA:20049]
  1-(5-phospho-beta-D-ribosyl)-ATP + H2O = 1-(5-phospho-beta-D-ribosyl)-5'-AMP + diphosphate + H(+) [RHEA:22828]
Step 5 of 9: imidazole glycerol-phosphate synthase (EC 4.3.2.10). Genes: hisF (FHU41_000330, A0A7Y9LR79)
  5-[(5-phospho-1-deoxy-D-ribulos-1-ylimino)methylamino]-1-(5-phospho-beta-D-ribosyl)imidazole-4-carboxamide + L-glutamine = D-erythro-1-(imidazol-4-yl)glycerol 3-phosphate + 5-amino-1-(5-phospho-beta-D-ribosyl)imidazole-4-carboxamide + L-glutamate + H(+) [RHEA:24793]
Step 8 of 9: histidinol-phosphatase (EC 3.1.3.15). Genes: FHU41_001075 (A0A7Y9LSL7)
  L-histidinol phosphate + H2O = L-histidinol + phosphate [RHEA:14465]
Step 9 of 9: histidinol dehydrogenase (EC 1.1.1.23). Genes: hisD (FHU41_000205, A0A7Y9LQY6)
  L-histidinol + 2 NAD(+) + H2O = L-histidine + 2 NADH + 3 H(+) [RHEA:20641]
